EMBL GEMs Methylocaldum szegediense O 12: Tyrosine, Tryptophan, and Phenylalanine Metabolism
Organism: Methylocaldum szegediense O 12
21 reactions and 23 genes.
The model file names no subsystems; reactions are grouped by the subsystem or pathway that their identifiers have in BiGG, VMH, KEGG or MetaCyc, so a group may be only a fragment of its pathway.

- D-Erythrose 4-phosphate + H2O + Phosphoenolpyruvate -> 2-Dehydro-3-deoxy-D-arabino-heptonate 7-phosphate + Phosphate in the cytosol. 3-deoxy-D-arabino-heptulosonate 7-phosphate synthetase (EC 2.5.1.54), encoded by WP_026609256.1.
- 2-Dehydro-3-deoxy-D-arabino-heptonate 7-phosphate -> 3-Dehydroquinate + Phosphate in the cytosol. 3-dehydroquinate synthase (EC 4.2.3.4), encoded by WP_026609355.1.
- 3-Dehydroquinate -> 3-Dehydroshikimate + H2O in the cytosol. 3-dehydroquinate dehydratase, irreversible (EC 4.2.1.10), encoded by WP_026609004.1.
- 3-Dehydroshikimate + H+ + NADPH <-> NADP+ + Shikimate in the cytosol. Shikimate dehydrogenase (EC 1.1.1.282), encoded by WP_026609623.1.
- ATP + Shikimate -> ADP + H+ + Shikimate 5-phosphate in the cytosol. Shikimate kinase (EC 2.7.1.71), encoded by WP_026609354.1.
- Phosphoenolpyruvate + Shikimate 5-phosphate <-> 5-O-(1-Carboxyvinyl)-3-phosphoshikimate + Phosphate in the cytosol. 3-phosphoshikimate 1-carboxyvinyltransferase (EC 2.5.1.19), encoded by WP_036267798.1.
- 5-O-(1-Carboxyvinyl)-3-phosphoshikimate -> Chorismate + Phosphate in the cytosol. Chorismate synthase (EC 4.2.3.5), encoded by WP_026608742.1.
- Chorismate + L-Glutamine -> Anthranilate + L-Glutamate + H+ + Pyruvate in the cytosol. Anthranilate synthase (EC 4.1.3.27), encoded by WP_026608993.1 and WP_026608994.1.
- Anthranilate + 5-Phospho-alpha-D-ribose 1-diphosphate -> Diphosphate + N-(5-Phospho-D-ribosyl)anthranilate in the cytosol. Anthranilate phosphoribosyltransferase (EC 2.4.2.18), encoded by WP_026608995.1.
- N-(5-Phospho-D-ribosyl)anthranilate -> 1-(2-Carboxyphenylamino)-1-deoxy-D-ribulose 5-phosphate in the cytosol. Phosphoribosylanthranilate isomerase (irreversible) (EC 5.3.1.24), encoded by WP_036269516.1.
- 1-(2-Carboxyphenylamino)-1-deoxy-D-ribulose 5-phosphate + H+ -> C'-(3-Indolyl)-glycerol 3-phosphate + CO2 + H2O in the cytosol. Indole-3-glycerol-phosphate synthase (EC 4.1.1.48), encoded by WP_026608996.1.
- C'-(3-Indolyl)-glycerol 3-phosphate + L-Serine -> Glyceraldehyde 3-phosphate + H2O + L-Tryptophan in the cytosol. Tryptophan synthase (indoleglycerol phosphate) (EC 4.2.1.20), encoded by WP_026610668.1 and WP_036268961.1.
- C'-(3-Indolyl)-glycerol 3-phosphate -> Glyceraldehyde 3-phosphate + Indole in the cytosol. Tryptophan synthase (indoleglycerol phosphate) (EC 4.2.1.20), encoded by WP_026610668.1.
- Indole + L-Serine -> H2O + L-Tryptophan in the cytosol. Tryptophan synthase (indole) (EC 4.2.1.20), encoded by WP_036268961.1.
- 2-Oxoglutarate + L-Phenylalanine <-> L-Glutamate + Phenylpyruvate in the cytosol. Phenylalanine transaminase (EC 2.6.1.9), encoded by WP_026608750.1 or WP_026609116.1 or WP_026609134.1 or WP_026610977.1 or WP_026611516.1 or WP_026611880.1 or WP_026612173.1.
- 2-Oxoglutarate + L-Tyrosine <-> 3-(4-Hydroxyphenyl)pyruvate + L-Glutamate in the cytosol. Tyrosine transaminase (EC 2.6.1.1, 2.6.1.5, 2.6.1.57), encoded by WP_026608750.1 or WP_026609116.1 or WP_026609134.1 or WP_026610977.1 or WP_026611880.1.
- CoA + Phenylpyruvate + Ferredoxin (oxidized form 4:2) <-> CO2 + H+ + Phenylacetyl-CoA + Ferredoxin (reduced form 4:2) in the cytosol. Indolepyruvate ferredoxin oxidoreductase (phenylpyvurate), no gene assigned.
- Chorismate -> Prephenate in the cytosol. Chorismate mutase (EC 5.4.99.5), encoded by WP_026609133.1.
- NAD+ + Prephenate -> 3-(4-Hydroxyphenyl)pyruvate + CO2 + NADH in the cytosol. Prephenate dehydrogenase (EC 1.3.1.12), encoded by WP_036267798.1.
- H+ + Prephenate -> CO2 + H2O + Phenylpyruvate in the cytosol. Prephenate dehydratase (EC 4.2.1.91), encoded by WP_026609133.1.
- H+ + Indolepyruvate <-> CO2 + Indole 3 acetaldehyde in the cytosol. Indole 3 pyruvate decarboxylase (EC 4.1.1.74), encoded by WP_026611983.1.